Phosphatidylglycerol biosynthesis in Tupaia belangeri chinensis

Class: Phospholipid metabolism. Proteins placed by automatic annotation (unreviewed entries).

Sub-pathway: phosphatidylglycerol from CDP-diacylglycerol
Step 1 of 2: CDP-diacylglycerol--glycerol-3-phosphate 1-phosphatidyltransferase (EC 2.7.8.5). Genes: TREES_T100007327 (L9L4C0)
  a CDP-1,2-diacyl-sn-glycerol + sn-glycerol 3-phosphate = a 1,2-diacyl-sn-glycero-3-phospho-(1'-sn-glycero-3'-phosphate) + CMP + H(+) [RHEA:12593]
